Vancomycin resistance - Pelodictyon phaeoclathratiforme
KEGG pathway pph01502
Organism: Pelodictyon phaeoclathratiforme (Prokaryotes > Bacteria > Chlorobiota > Pelodictyon)
Projected from a reference pathway through KEGG orthologs, so not all of it need apply to this organism.
Class: Human Diseases > Drug resistance: antimicrobial

[Genes]
Ppha_2018: peptidase M15D VanX D-ala-D-ala dipeptidase [K08641; EC 3.4.13.22]
Ppha_1631: D-alanine/D-alanine ligase [K01921; EC 6.3.2.4]
Ppha_2554: alanine racemase [K01775; EC 5.1.1.1]
Ppha_2897: phospho-N-acetylmuramoyl-pentapeptide-transferase [K01000; EC 2.7.8.13]
Ppha_2894: UDP-N-acetylglucosamine--N-acetylmuramyl-(pentapeptide) pyrophosphoryl-undecaprenol N-acetylglucosamine transferase [K02563; EC 2.4.1.227]
